Pyruvate metabolism - Aliiroseovarius crassostreae
KEGG pathway acro00620
Organism: Aliiroseovarius crassostreae (Prokaryotes > Bacteria > Alphaproteobacteria > Aliiroseovarius)
Projected from a reference pathway through KEGG orthologs, so not all of it need apply to this organism.
Class: Metabolism > Carbohydrate metabolism

Pyruvate oxidation, pyruvate => acetyl-CoA (module M00307, complete in this genome):
1) Pyruvate + Thiamin diphosphate => 2-(alpha-Hydroxyethyl)thiamine diphosphate. Pyruvate + Thiamin diphosphate <=> 2-(alpha-Hydroxyethyl)thiamine diphosphate + CO2 (R00014, EC 1.2.4.1). Catalysed by pyruvate dehydrogenase E1 component subunit alpha: pdhA (K3J57_05225); pyruvate dehydrogenase E1 component subunit beta: K3J57_05220; pyruvate dehydrogenase E1 component: K3J57_14425.
2) 2-(alpha-Hydroxyethyl)thiamine diphosphate + Enzyme N6-(lipoyl)lysine <=> [Dihydrolipoyllysine-residue acetyltransferase] S-acetyldihydrolipoyllysine + Thiamin diphosphate (R03270, EC 1.2.4.1). Catalysed by pyruvate dehydrogenase E1 component subunit alpha: pdhA; pyruvate dehydrogenase E1 component subunit beta: K3J57_05220; pyruvate dehydrogenase E1 component: K3J57_14425.
3) [Dihydrolipoyllysine-residue acetyltransferase] S-acetyldihydrolipoyllysine <=> Acetyl-CoA + Enzyme N6-(dihydrolipoyl)lysine. Acetyl-CoA + Enzyme N6-(dihydrolipoyl)lysine <=> CoA + [Dihydrolipoyllysine-residue acetyltransferase] S-acetyldihydrolipoyllysine (R02569, EC 2.3.1.12). Catalysed by pyruvate dehydrogenase E2 component (dihydrolipoyllysine-residue acetyltransferase): K3J57_05215.
- Alternative to steps 1-3: Pyruvate => Acetyl-CoA. Pyruvate + CoA + NAD+ <=> Acetyl-CoA + CO2 + NADH + H+ (R00209, EC 1.2.1.104). Catalysed by pyruvate dehydrogenase E1 component subunit alpha: pdhA; pyruvate dehydrogenase E1 component subunit beta: K3J57_05220; pyruvate dehydrogenase E1 component: K3J57_14425; dihydrolipoyl dehydrogenase: lpdA (K3J57_02845), lpdA (K3J57_07580); pyruvate dehydrogenase E2 component (dihydrolipoyllysine-residue acetyltransferase): K3J57_05215.
4) Enzyme N6-(dihydrolipoyl)lysine <=> Enzyme N6-(lipoyl)lysine. Enzyme N6-(dihydrolipoyl)lysine + NAD+ <=> Enzyme N6-(lipoyl)lysine + NADH + H+ (R07618, EC 1.8.1.4). Catalysed by dihydrolipoyl dehydrogenase: lpdA.

CAM (Crassulacean acid metabolism), light (module M00169, complete in this genome):
1) (S)-Malate <=> Pyruvate + CO2. (S)-Malate + NADP+ <=> Pyruvate + CO2 + NADPH + H+ (R00216, EC 1.1.1.40). Catalysed by malate dehydrogenase (oxaloacetate-decarboxylating)(NADP+): K3J57_03660, K3J57_13755.
2) Pyruvate <=> Phosphoenolpyruvate. ATP + Pyruvate + Orthophosphate <=> AMP + Phosphoenolpyruvate + Diphosphate (R00206, EC 2.7.9.1). Catalysed by pyruvate, orthophosphate dikinase: ppdK (K3J57_10160).

Further reactions:
- Acetyl-CoA <=> Acetyl phosphate. Acetyl-CoA + Orthophosphate <=> CoA + Acetyl phosphate (R00230, EC 2.3.1.8). Catalysed by phosphate acetyltransferase: K3J57_04265, pta (K3J57_04270).
- Oxaloacetate <=> (S)-Malate. (S)-Malate + NAD+ <=> Oxaloacetate + NADH + H+ (R00342, EC 1.1.1.37). Catalysed by malate dehydrogenase: mdh (K3J57_02810).
- Phosphoenolpyruvate => Pyruvate. ATP + Pyruvate <=> ADP + Phosphoenolpyruvate (R00200, EC 2.7.1.40). Catalysed by pyruvate kinase: pyk (K3J57_12055).
- Acetate <=> Acetyl adenylate. ATP + Acetate <=> Diphosphate + Acetyl adenylate (R00316, EC 6.2.1.1). Catalysed by acetyl-CoA synthetase: acs (K3J57_04130), K3J57_08515, acs (K3J57_13045).
- Acetyl adenylate <=> Acetyl-CoA. Acetyl adenylate + CoA <=> AMP + Acetyl-CoA (R00236, EC 6.2.1.1). Catalysed by acetyl-CoA synthetase: acs, K3J57_08515.
- Acetyl-CoA => Acetoacetyl-CoA. 2 Acetyl-CoA <=> CoA + Acetoacetyl-CoA (R00238, EC 2.3.1.9). Catalysed by acetyl-CoA C-acetyltransferase: K3J57_03715, K3J57_04115, K3J57_11490, K3J57_11655, K3J57_13175.
- Acetyl-CoA => (S)-Malate. (S)-Malate + CoA <=> Acetyl-CoA + H2O + Glyoxylate (R00472, EC 2.3.3.9). Catalysed by malate synthase: K3J57_05350.
- Pyruvate => Oxaloacetate. ATP + Pyruvate + HCO3- <=> ADP + Orthophosphate + Oxaloacetate (R00344, EC 6.4.1.1). Catalysed by pyruvate carboxylase: K3J57_09650.
- Acetyl-CoA => Malonyl-CoA. ATP + Acetyl-CoA + HCO3- <=> ADP + Orthophosphate + Malonyl-CoA (R00742, EC 6.4.1.2). Catalysed by acetyl-CoA carboxylase, biotin carboxylase subunit: accC (K3J57_04090); acetyl-CoA carboxylase carboxyl transferase subunit alpha: K3J57_12120; acetyl-CoA carboxylase carboxyl transferase subunit beta: accD (K3J57_11940); acetyl-CoA carboxylase biotin carboxyl carrier protein: accB (K3J57_04095).
- Acetyl-CoA => alpha-Isopropylmalate. alpha-Isopropylmalate + CoA <=> Acetyl-CoA + 3-Methyl-2-oxobutanoic acid + H2O (R01213, EC 2.3.3.13). Catalysed by 2-isopropylmalate synthase: K3J57_02470, cimA (K3J57_07155).
- Pyruvate <=> (R)-Lactate. (R)-Lactate + Quinone <=> Pyruvate + Hydroquinone (R11591, EC 1.1.5.12). Catalysed by D-lactate dehydrogenase (quinone): dld (K3J57_12685).
- (R)-Lactate => Pyruvate. (R)-Lactate + 2 Ferricytochrome c <=> Pyruvate + 2 Ferrocytochrome c + 2 H+ (R00197, EC 1.1.2.4). Catalysed by D-lactate dehydrogenase (cytochrome): K3J57_05530.
- (R)-Lactate <=> Pyruvate. (R)-Lactate + NAD+ <=> Pyruvate + NADH + H+ (R00704, EC 1.1.1.28). Catalysed by D-lactate dehydrogenase (quinone): dld.
- Oxaloacetate <=> Phosphoenolpyruvate. ATP + Oxaloacetate <=> ADP + Phosphoenolpyruvate + CO2 (R00341, EC 4.1.1.49). Catalysed by phosphoenolpyruvate carboxykinase (ATP): K3J57_01070.
- Phosphoenolpyruvate => Pyruvate. Nucleoside triphosphate + Pyruvate <=> NDP + Phosphoenolpyruvate (R02320, EC 2.7.1.40). Catalysed by pyruvate kinase: pyk.
- (S)-Malate <=> Fumarate. (S)-Malate <=> Fumarate + H2O (R01082, EC 4.2.1.2). Catalysed by fumarate hydratase, class II: fumC (K3J57_07945).
- Acetaldehyde <=> Acetate. Acetaldehyde + NAD+ + H2O <=> Acetate + NADH + H+ (R00710, EC 1.2.1.3). Catalysed by aldehyde dehydrogenase (NAD+): K3J57_02100, K3J57_03100, K3J57_14885.
- Ethanol <=> Acetaldehyde. Ethanol + NAD+ <=> Acetaldehyde + NADH + H+ (R00754, EC 1.1.1.1). Catalysed by S-(hydroxymethyl)glutathione dehydrogenase / alcohol dehydrogenase: K3J57_11045, K3J57_11745.
- (R)-S-Lactoylglutathione => (R)-Lactate. (R)-S-Lactoylglutathione + H2O <=> Glutathione + (R)-Lactate (R01736, EC 3.1.2.6). Catalysed by hydroxyacylglutathione hydrolase: gloB (K3J57_02535).
- (R)-Lactaldehyde <=> Methylglyoxal. (R)-Lactaldehyde + NAD+ <=> Methylglyoxal + NADH + H+ (R02527, EC 1.1.1.79). Catalysed by glyoxylate/hydroxypyruvate reductase: K3J57_02500.
- (R)-S-Lactoylglutathione <=> Methylglyoxal. (R)-S-Lactoylglutathione <=> Glutathione + Methylglyoxal (R02530, EC 4.4.1.5). Catalysed by lactoylglutathione lyase: K3J57_04410.

Other genes on the map:
- K3J57_10840: alpha-hydroxy-acid oxidizing protein [K29125; EC 1.1.5.15]

Modules complete in this genome:
- Pyruvate oxidation, pyruvate => acetyl-CoA (M00307)
- CAM (Crassulacean acid metabolism), light (M00169)
